MapMan bin: Protein homeostasis > ubiquitin-proteasome system > 26S proteasome > 19S regulatory particle > non-ATPase components > regulatory component RPN3
Species: Punica granatum
Database: MapMan bin assignment (PLAZA 5.0)
Identifier: 19.2.5.2.2.3
Parent bin: Protein homeostasis > ubiquitin-proteasome system > 26S proteasome > 19S regulatory particle > non-ATPase components

Genes assigned to this bin (1):
- PGR083G1040
